Organism: Sinosporangium album. Proteins placed by automatic annotation (unreviewed entries).

Member: glucose-1-phosphate adenylyltransferase (EC 2.7.7.27). Genes: glgC (SAMN05421505_13633, A0A1G8IB16)
  alpha-D-glucose 1-phosphate + ATP + H(+) = ADP-alpha-D-glucose + diphosphate [RHEA:12120]
Member: maltokinase (EC 2.7.1.175). Genes: SAMN05421505_12252 (A0A1G8F4V9)
  D-maltose + ATP = alpha-maltose 1-phosphate + ADP + H(+) [RHEA:31915]
Other members. Genes: glgB (SAMN05421505_12251, A0A1G8F4R9)

Pathway: glycogen biosynthesis (glycan biosynthesis) in Sinosporangium album.
